Organism: Sus scrofa

Inferred computationally, by protein orthology, from the curated human pathway; names of forms and residue numbers follow that pathway's proteins.

Steps in order:

Reaction 1: arginine + glycine => ornithine + guanidoacetate
Inputs: Gly + L-Arg
Outputs: L-Orn + GAA
Takes place in: mitochondrial intermembrane space
Catalyst: GATM dimer, glycine amidinotransferase activity (EC 2.1.4.1)
Where:
  Gly = glycine zwitterion
  L-Arg = L-argininium(1+)
  L-Orn = L-ornithinium(1+)
  GAA = guanidinoacetic acid zwitterion
  GATM dimer = complex of 2 GATM
PMID: 9148748, 11555793, 9218780
Followed by: step 2

Reaction 2: guanidinoacetate + S-adenosylmethionine => creatine + S-adenosylhomocysteine
Inputs: GAA + SAM
Outputs: H+ + CRET + SAH
Takes place in: cytosol
Catalyst: GAMT, methyltransferase activity (EC 2.1.1)
Where:
  SAM = S-adenosyl-L-methionine zwitterion
  CRET = creatine zwitterion
  SAH = S-adenosyl-L-homocysteine zwitterion
PMID: 8651275
Followed by: step 4, step 5

Reaction 3: Creatine transport across the plasma membrane
Inputs: Na+ [extracellular region] + CRET [extracellular region]
Outputs: CRET [cytosol] + Na+ [cytosol]
Catalyst: SLC6A8-like proteins [plasma membrane], creatine:sodium symporter activity
Where:
  SLC6A8-like proteins = any of SLC6A8, SLC6A11, SLC6A12, SLC6A7
PMID: 12889669, 7945388
Followed by: step 4, step 5

Reaction 4: creatine + ATP => N-phosphocreatine + ADP + H(+)
Inputs: CRET + ATP
Outputs: ADP + Pcr + H+
Takes place in: cytosol
Catalyst: CK octamers [mitochondrial inner membrane], creatine kinase activity (EC 2.7.3.2)
Where:
  Pcr = N-phosphocreatinate(2-)
  CK octamers = any of creatine kinase, sarcomeric, octamer, creatine kinase, ubiquitous, octamer
  creatine kinase, sarcomeric, octamer = complex of 8 CKMT2
  creatine kinase, ubiquitous, octamer = complex of 8 CKMT1A
PMID: 9722522, 2324105, 2914937, 15044463

Reaction 5: creatine + ATP => N-phosphocreatine + ADP + H(+)
Inputs: CRET + ATP
Outputs: ADP + Pcr + H+
Takes place in: cytosol
Catalyst: CKB, CKM, creatine kinase activity (EC 2.7.3.2)
Where:
  CKB, CKM = any of creatine kinase BB dimer, creatine kinase BM dimer, creatine kinase MM dimer
  creatine kinase BB dimer = complex of 2 CKB
  creatine kinase BM dimer = complex of CKB, Homologues of CKM
  Homologues of CKM = any of CKM
  creatine kinase MM dimer = complex of 2 Homologues of CKM
PMID: 16981706

Members (10): CKB, CKM, CKMT1A, CKMT2, GAMT, GATM, SLC6A11, SLC6A12, SLC6A7, SLC6A8

Name of the pathway: Creatine metabolism
Reactome R-SSC-71288; GO: creatine metabolic process (GO:0006600)

Parent pathway: Amino acid and derivative metabolism

PMID: 9706223, 10893433